Thiamine diphosphate biosynthesis in Erythranthe guttata

Class: Cofactor biosynthesis. Proteins placed by automatic annotation (unreviewed entries).

Sub-pathway: 4-methyl-5-(2-phosphoethyl)-thiazole from 5-(2-hydroxyethyl)-4-methylthiazole
Step 1 of 1: hydroxyethylthiazole kinase (EC 2.7.1.50). Genes: MIMGU_mgv1a021684mg (A0A022RVK9), MIMGU_mgv1a011371mg (A0A022RXV0)
  5-(2-hydroxyethyl)-4-methylthiazole + ATP = 4-methyl-5-(2-phosphooxyethyl)-thiazole + ADP + H(+) [RHEA:24212]

Sub-pathway: thiamine diphosphate from thiamine
Step 1 of 1: thiamine diphosphokinase (EC 2.7.6.2). Genes: MIMGU_mgv1a012265mg (A0A022S401)
  thiamine + ATP = thiamine diphosphate + AMP + H(+) [RHEA:11576]

Sub-pathway: thiamine phosphate from 4-amino-2-methyl-5-diphosphomethylpyrimidine and 4-methyl-5-(2-phosphoethyl)-thiazole
Step 1 of 1: thiamine phosphate synthase (EC 2.5.1.3); hydroxymethylpyrimidine kinase (EC 2.7.1.49). Genes: MIMGU_mgv1a004117mg (A0A022QF08)
  2-[(2R,5Z)-2-carboxy-4-methylthiazol-5(2H)-ylidene]ethyl phosphate + 4-amino-2-methyl-5-(diphosphooxymethyl)pyrimidine + 2 H(+) = thiamine phosphate + CO2 + diphosphate [RHEA:47844]
  2-(2-carboxy-4-methylthiazol-5-yl)ethyl phosphate + 4-amino-2-methyl-5-(diphosphooxymethyl)pyrimidine + 2 H(+) = thiamine phosphate + CO2 + diphosphate [RHEA:47848]
  4-methyl-5-(2-phosphooxyethyl)-thiazole + 4-amino-2-methyl-5-(diphosphooxymethyl)pyrimidine + H(+) = thiamine phosphate + diphosphate [RHEA:22328]
  4-amino-5-hydroxymethyl-2-methylpyrimidine + ATP = 4-amino-2-methyl-5-(phosphooxymethyl)pyrimidine + ADP + H(+) [RHEA:23096]
